One subsystem of KBase model GCF_001042715.1, a genome-scale metabolic model of Andreesenella acetica: 9 reactions and 11 genes.
The model file names no subsystems; reactions are grouped by the subsystem or pathway that their identifiers have in BiGG, VMH, KEGG or MetaCyc, so a group may be only a fragment of its pathway.

- NADP + UDP-MurNAc <-> NADPH + H+ + UDP-N-acetylglucosamine enolpyruvate in the cytosol. UDP-N-acetylmuramate:NADP+ oxidoreductase (EC 1.1.1.158, 1.3.1.98), encoded by CACET_RS15885. KEGG R03192.
- UDP-N-acetylglucosamine + Phosphoenolpyruvate <-> Phosphate + UDP-N-acetylglucosamine enolpyruvate in the cytosol. Phosphoenolpyruvate:UDP-N-acetyl-D-glucosamine 1-carboxyvinyl-transferase (EC 2.5.1.7), encoded by CACET_RS10660 and CACET_RS01110 and CACET_RS19015. KEGG R00660.
- H2O + Chitobiose -> 2 N-Acetyl-D-glucosamine in the cytosol. chitobiose N-acetylglucosaminohydrolase (EC 3.2.1.52), encoded by CACET_RS04980. KEGG R00022.
- Acetyl-CoA + D-Glucosamine1-phosphate -> CoA + H+ + N-Acetyl-D-glucosamine1-phosphate in the cytosol. Acetyl-CoA:D-glucosamine-1-phosphate N-acetyltransferase (EC 2.3.1.157), encoded by CACET_RS00510. KEGG R05332.
- UTP + N-Acetyl-D-glucosamine1-phosphate <-> PPi + UDP-N-acetylglucosamine in the cytosol. UTP:N-acetyl-alpha-D-glucosamine-1-phosphate uridylyltransferase (EC 2.7.7.23), encoded by CACET_RS00510. KEGG R00416.
- H2O + UDP-N-acetylglucosamine -> UDP + N-Acetyl-D-mannosamine in the cytosol. UDP-N-acetyl-D-glucosamine 2-epimerase (EC 3.2.1.183, 5.1.3.14), encoded by CACET_RS00730 and CACET_RS01035. KEGG R00414.
- UDP-N-acetylglucosamine <-> UDP-N-acetyl-D-galactosamine in the cytosol. UDP-N-acetyl-D-glucosamine 4-epimerase (EC 5.1.3.2, 5.1.3.7), encoded by CACET_RS12355. KEGG R00418.
- UDP-N-acetylglucosamine <-> UDP-N-acetyl-D-mannosamine in the cytosol. UDP-N-acetyl-D-glucosamine 2-epimerase (EC 5.1.3.14), encoded by CACET_RS00730 and CACET_RS01035. KEGG R00420.
- D-Glucosamine1-phosphate <-> D-Glucosamine phosphate in the cytosol. D-Glucosamine 1-phosphate 1,6-phosphomutase (EC 5.4.2.10), encoded by CACET_RS16970 and CACET_RS01175. KEGG R02060.

Genes: CACET_RS00730, CACET_RS01035, CACET_RS12355, CACET_RS15885, CACET_RS10660, CACET_RS01110, CACET_RS19015, CACET_RS04980, CACET_RS00510, CACET_RS16970, CACET_RS01175

Subsystem: Amino sugar and nucleotide sugar metabolism